Vesicle trafficking > endocytic trafficking > ubiquitylated cargo adaptation
Anthoceros agrestis, MapMan bin assignment (PLAZA 5.0)

Identifier: 22.4.3
Parent bin: Vesicle trafficking > endocytic trafficking
Child terms with annotated genes: Vesicle trafficking > endocytic trafficking > ubiquitylated cargo adaptation > ubiquitin adaptor protein (TOL) (2); Vesicle trafficking > endocytic trafficking > ubiquitylated cargo adaptation > cargo deubiquitination (3)

Vesicle trafficking > endocytic trafficking > ubiquitylated cargo adaptation > ubiquitin adaptor protein (TOL) (2):
AagrBONN_evm.TU.Sc2ySwM_368.1196, AagrBONN_evm.TU.Sc2ySwM_368.1359

Vesicle trafficking > endocytic trafficking > ubiquitylated cargo adaptation > cargo deubiquitination (3):
AagrBONN_evm.TU.Sc2ySwM_340.388, AagrBONN_evm.TU.Sc2ySwM_369.470__471, AagrBONN_evm.TU.Sc2ySwM_369.469
